# RNA polymerase - Okeanomitos corallinicola
KEGG pathway ocf03020
Organism: Okeanomitos corallinicola (Prokaryotes > Bacteria > Cyanobacteriota > Okeanomitos)
Derived from the reference map by orthology, which does not show that the pathway is active here.
Only part of this genome's gene assignments is listed here.
Class: Genetic Information Processing > Transcription

[Genes]
* WJM97_03235: DNA-directed RNA polymerase subunit alpha [K03040; EC 2.7.7.6]
* rpoB (WJM97_11900): DNA-directed RNA polymerase subunit beta [K03043; EC 2.7.7.6]
* WJM97_01250: DNA-directed RNA polymerase subunit omega [K03060; EC 2.7.7.6]
